One subsystem of EMBL GEMs Streptomyces varsoviensis NRRL ISP 5346, a genome-scale metabolic model of Streptomyces varsoviensis NRRL ISP 5346: 3 reactions and 3 genes.
The model file names no subsystems; reactions are grouped by the subsystem or pathway that their identifiers have in BiGG, VMH, KEGG or MetaCyc, so a group may be only a fragment of its pathway.

1. Adenylate kinase (Inorganic triphosphate), EC 2.7.4.3
   AMP + Inorganic triphosphate ⇌ ADP + Diphosphate  (cytosol)
   Genes: WP_030890703.1

2. CTP synthase  NH3, EC 6.3.4.2
   ATP + Ammonium + UTP → ADP + CTP + 2 H+ + Phosphate  (cytosol)
   Genes: WP_030886872.1

3. 5-Methylcytosine aminohydrolase, EC 3.5.4.1
   H+ + H2O + 5-Methylcytosine ⇌ Ammonium + Thymine  (cytosol)
   Genes: WP_030886402.1

Genes: WP_030890703.1, WP_030886872.1, WP_030886402.1

Subsystem: Nucleotide Metabolism